Tricarboxylic acid cycle in Prevotella micans F0438

Class: Carbohydrate metabolism. Proteins placed by automatic annotation (unreviewed entries).

Sub-pathway: succinate from succinyl-CoA (ligase route)
Step 1 of 1: succinate--CoA ligase (ADP-forming) (EC 6.2.1.5); succinate--CoA ligase (GDP-forming) (EC 6.2.1.4). Genes: sucD (HMPREF9140_00986, H1Q213), sucC (HMPREF9140_00987, H1Q214)
  succinate + ATP + CoA = succinyl-CoA + ADP + phosphate [RHEA:17661]
  GTP + succinate + CoA = succinyl-CoA + GDP + phosphate [RHEA:22120]
